Isopentenyl diphosphate biosynthesis via DXP pathway in Sporosarcina pasteurii

Class: Isoprenoid biosynthesis. Proteins placed by automatic annotation (unreviewed entries).

Sub-pathway: isopentenyl diphosphate from 1-deoxy-D-xylulose 5-phosphate
Step 1 of 6: 1-deoxy-D-xylulose-5-phosphate reductoisomerase (EC 1.1.1.267). Genes: dxr (NCTC4822_01079, A0A380BIK8)
  2-C-methyl-D-erythritol 4-phosphate + NADP(+) = 1-deoxy-D-xylulose 5-phosphate + NADPH + H(+) [RHEA:13717]
Step 2 of 6: 2-C-methyl-D-erythritol 4-phosphate cytidylyltransferase (EC 2.7.7.60). Genes: ispD (NCTC4822_03178, A0A380CJ97)
  2-C-methyl-D-erythritol 4-phosphate + CTP + H(+) = 4-CDP-2-C-methyl-D-erythritol + diphosphate [RHEA:13429]
Step 3 of 6: 4-(cytidine 5'-diphospho)-2-C-methyl-D-erythritol kinase (EC 2.7.1.148). Genes: ispE (NCTC4822_00073, A0A380BAT6)
  4-CDP-2-C-methyl-D-erythritol + ATP = 4-CDP-2-C-methyl-D-erythritol 2-phosphate + ADP + H(+) [RHEA:18437]
Step 4 of 6: 2-C-methyl-D-erythritol 2,4-cyclodiphosphate synthase (EC 4.6.1.12). Genes: ispF (NCTC4822_03177, A0A380CJ40)
  4-CDP-2-C-methyl-D-erythritol 2-phosphate = 2-C-methyl-D-erythritol 2,4-cyclic diphosphate + CMP [RHEA:23864]
Step 5 of 6: (E)-4-hydroxy-3-methylbut-2-enyl-diphosphate synthase (flavodoxin) (EC 1.17.7.3). Genes: ispG (NCTC4822_01532, A0A380BPC4)
  (2E)-4-hydroxy-3-methylbut-2-enyl diphosphate + oxidized [flavodoxin] + H2O + 2 H(+) = 2-C-methyl-D-erythritol 2,4-cyclic diphosphate + reduced [flavodoxin] [RHEA:43604]
Step 6 of 6: 4-hydroxy-3-methylbut-2-enyl diphosphate reductase (EC 1.17.7.4). Genes: ispH (NCTC4822_01523, A0A380BN59)
  dimethylallyl diphosphate + 2 oxidized [2Fe-2S]-[ferredoxin] + H2O = (2E)-4-hydroxy-3-methylbut-2-enyl diphosphate + 2 reduced [2Fe-2S]-[ferredoxin] + 2 H(+) [RHEA:24825]
  isopentenyl diphosphate + 2 oxidized [2Fe-2S]-[ferredoxin] + H2O = (2E)-4-hydroxy-3-methylbut-2-enyl diphosphate + 2 reduced [2Fe-2S]-[ferredoxin] + 2 H(+) [RHEA:24488]
